Organism: Atlantisia rogersi. Proteins placed by automatic annotation (unreviewed entries).

Sub-pathway: pyridoxal 5'-phosphate from pyridoxal
Step 1 of 1: pyridoxal kinase (EC 2.7.1.35). Genes: Pdxk (ATLROG_R01078, A0A7L3WNI0)
  pyridoxal + ATP = pyridoxal 5'-phosphate + ADP + H(+) [RHEA:10224]
  pyridoxine + ATP = pyridoxine 5'-phosphate + ADP + H(+) [RHEA:25108]
  pyridoxamine + ATP = pyridoxamine 5'-phosphate + ADP + H(+) [RHEA:25104]

Pathway: pyridoxal 5'-phosphate salvage (cofactor metabolism) in Atlantisia rogersi.
